Photosynthesis > photophosphorylation > photosystem I > assembly and maintenance > assembly factor (YCF3)
Triticum dicoccoides, MapMan bin assignment (PLAZA 5.0)

Identifier: 1.1.4.3.3
Parent bin: Photosynthesis > photophosphorylation > photosystem I > assembly and maintenance

Genes assigned to this bin (5):
TRIDC1BG022790 TRIDC2AG034940 TRIDC3AG043290 TRIDC3BG000540 TRIDC7AG050720
